serotonin and melatonin biosynthesis II

Organism: Oryza sativa japonica
Source: OryzaCyc PMN 17 (computationally predicted pathway/genome database)

Reaction steps:
1. L-tryptophan + H+ => tryptamine + CO2 (EC 4.1.1.28, 4.1.1.105; AROMATIC-L-AMINO-ACID-DECARBOXYLASE-RXN)
   no enzyme is linked to this step in the database
2. tryptamine + Red-NADPH-Hemoprotein-Reductases + dioxygen => serotonin + Ox-NADPH-Hemoprotein-Reductases + H2O (EC 1.14.14.186; RXN-8707)
   enzyme: tryptamine 5-hydroxylase, encoded by Os12g0268000, Os04g0480600
3. acetyl-CoA + serotonin => H+ + coenzyme A + N-acetyl-serotonin (EC 2.3.1.87; RXN3DJ-35528)
   no enzyme is linked to this step in the database
4. S-adenosyl-L-methionine + N-acetyl-serotonin => H+ + S-adenosyl-L-homocysteine + melatonin (EC 2.1.1.4; ACETYLSEROTONIN-O-METHYLTRANSFERASE-RXN)
   enzyme: acetylserotonin O-methyltransferase, encoded by Os07g0464200, Os06g0240800, Os09g0344500, Os08g0169300, Os10g0118000, Os11g0539500, Os12g0441600, Os04g0196200, Os07g0463600, Os06g0281300
   enzyme: flavonoid 3',5'-O-methyltransferase 1, encoded by ROMT-9 (Os08g0157500); evidence: PMID 8651913, 16412485, 26082402, 17943312. Note: The ROMT-9 gene of rice was the second rice O-methyltransferase (OMT)-encoding gene to be characterized, after the NOMT gene, which encodes EC 2.1.1.232, naringenin 7-O-methyltransferase and participates in sakuranetin biosynthesis [PMID 8651913]. The ROMT-9 gene was one of 19 genes containing a class 2 OMT domain found in the rice genome. It has the same binding site as EC 2.1.1.68, caffeate O-methyltransferase from Medicago sativa except for one amino-acid difference, an L-valine instead of an L-isoleucine. The gene was expressed in root, stem and leaf tissue [PMID 16412485]. The gene was amplified from cDNA with a His6 tag and expressed in Escherichia coli, and the recombinant protein was purified to near homogeneity. Incubation of the purified protein with several substrates showed that it methylated 3'-hydroxylated flavonoids, including the flavanols (-)-catechin, myricetin and (+)-taxifolin, the flavanone (2S)-eriodictyol, and the flavones quercetin and luteolin, but not on flavonoids that lacked a 3'-OH group. Analysis of the products confirmed that they were methylated on the 3'-OH group. Kinetic analysis determined that the enzyme prefers flavonol or flavone to flavanone substrates [PMID 16412485]. The enzyme was also unable to act on tamarixetin, (a quercetin derivative with a 4' methoxy group), but could act on rhamnetin (a quercetin derivative with a 7-methoxy group). In that study it was reported that the enzyme could transfer only one methyl group to myricetin (which also contains a 5'-OH group) and could not produce further methylation in other positions ad thus the enzyme was defined as a flavonoid 3'-O-methyltransferase [PMID 16412485]. A subsequent study determined that ROMT-9 participates in tricin biosynthesis in rice. A rice T-DNA insertion mutant for ROMT-9 showed 46% reduction in tricin accumulation compared with the wild-type, while luteolin and selgin were increased by 6 and 9.5 times, respectively. Interestingly, incubation of the purified methyltransferase with selgin resulted in its conversion to tricin, suggesting that ROMT-9 also has 5'-hydroxylase activity, contradictory to the previous report [PMID 26082402]. However, it is possible that other methyltransferases are responsible for the 5'-hydroxylation reaction, as both ROMT-15 and -ROMT-17were reported to hydroxylate myricetin and tricetin on both the 3' and the 5' hydroxyl groups [PMID 17943312]. EC 2.1.1.267, flavonoid 3′,5′-methyltransferase

Genes (13): Os12g0268000, Os04g0480600, Os07g0464200, Os06g0240800, Os09g0344500, Os08g0169300, Os10g0118000, ROMT-9, Os11g0539500, Os12g0441600, Os04g0196200, Os07g0463600, Os06g0281300

Identifier: PWY-8475
Pathway class: Neurotransmitter Biosynthesis
References: PMID 22016420, 21884550

Summary:
Supporting evidence for this pathway in Oryza sativa Japonica Group: This pathway is on the list of Ubiquitous Plant Pathways (UPP) that was generated for the COMET project, which includes pathways that are thought to be present in all or most land plants. All UPP pathways are automatically imported into databases regardless of Pathologic predictions. Summary from MetaCyc: Background Melatonin appears to be present in all organisms, including bacteria, animals, and plants, though its biological functions differ among species. The roles of melatonin in plants are mainly associated with its antioxidant activity [PMID 22016420]. Serotonin and melatonin are both derived from the amino acid L-tryptophan. For the metazoan pathway see serotonin and melatonin biosynthesis I. About this Pathway The biosynthesis of serotonin and melatonin in plants and cyanobacteria differ from the pathway in animals in the two enzymes that produce serotonin from L-tryptophan. While the metazoan pathway proceeds via 5-hydroxy-L-tryptophan, the plant pathway forms tryptamine as an intermediate [PMID 21884550]. Following the production of serotinin, the two pathways proceed similarly via N-acetyl-serotonin to form melatonin. EC 2.3.1.87, catalyzes the N-acetylation of serotonin to N-acetyl-serotonin, while EC 2.1.1.4 catalyzes the last step, which is also the limiting step in the pathway. Even though it has been documented that cyanobacteria produce melatonin, as of 2023 only one of the four enzymes (serotonin N-acetyltransferase) has been identified.
